Histidine metabolism in Aquamicrobium aerolatum DSM 21857
Subsystem of EMBL GEMs Aquamicrobium aerolatum DSM 21857, a genome-scale metabolic model of Aquamicrobium aerolatum DSM 21857. It holds 16 reactions and 20 genes.
The model file names no subsystems; reactions are grouped by the subsystem or pathway that their identifiers have in BiGG, VMH, KEGG or MetaCyc, so a group may be only a fragment of its pathway.

1. Allantoate amidinohydrolase  reversible (ALLTAHr), EC 3.5.3.4
   Allantoate + H2O <-> (-)-Ureidoglycolate + Urea  (cytosol)
   Genes: WP_091518151.1

2. Phosphoribosylpyrophosphate synthetase (PRPPS), EC 2.7.6.1
   ATP + Alpha-D-Ribose 5-phosphate <-> AMP + H+ + 5-Phospho-alpha-D-ribose 1-diphosphate  (cytosol)
   Genes: WP_091520884.1

3. ATP phosphoribosyltransferase (ATPPRT), EC 2.4.2.17
   ATP + 5-Phospho-alpha-D-ribose 1-diphosphate -> Diphosphate + 1-(5-Phosphoribosyl)-ATP  (cytosol)
   Genes: WP_091519271.1

4. Phosphoribosyl-ATP pyrophosphatase (PRATPP), EC 3.6.1.31
   H2O + 1-(5-Phosphoribosyl)-ATP -> H+ + Diphosphate + 1-(5-Phosphoribosyl)-AMP  (cytosol)
   Genes: WP_091521953.1

5. Phosphoribosyl-AMP cyclohydrolase (PRAMPC), EC 3.5.4.19
   H2O + 1-(5-Phosphoribosyl)-AMP -> 1-(5-Phosphoribosyl)-5-[(5-phosphoribosylamino)methylideneamino]imidazole-4-carboxamide  (cytosol)
   Genes: WP_091520201.1

6. 1-(5-phosphoribosyl)-5-[(5-phosphoribosylamino)methylideneamino)imidazole-4-carboxamide isomerase (PRMICI), EC 5.3.1.16
   1-(5-Phosphoribosyl)-5-[(5-phosphoribosylamino)methylideneamino]imidazole-4-carboxamide <-> 5-[(5-phospho-1-deoxyribulos-1-ylamino)methylideneamino]-1-(5-phosphoribosyl)imidazole-4-carboxamide  (cytosol)
   Genes: WP_091521950.1

7. Imidazole-glycerol-3-phosphate synthase (IG3PS), EC 4.1.3.-
   L-Glutamine + 5-[(5-phospho-1-deoxyribulos-1-ylamino)methylideneamino]-1-(5-phosphoribosyl)imidazole-4-carboxamide -> 5-Amino-1-(5-Phospho-D-ribosyl)imidazole-4-carboxamide + D-erythro-1-(Imidazol-4-yl)glycerol 3-phosphate + L-Glutamate + H+  (cytosol)
   Genes: WP_091521946.1 and WP_091521952.1

8. Imidazoleglycerol-phosphate dehydratase (IGPDH), EC 4.2.1.19
   D-erythro-1-(Imidazol-4-yl)glycerol 3-phosphate -> H2O + 3-(Imidazol-4-yl)-2-oxopropyl phosphate  (cytosol)
   Genes: WP_091521943.1

9. Histidinol-phosphate transaminase (HSTPT), EC 2.6.1.9
   L-Glutamate + 3-(Imidazol-4-yl)-2-oxopropyl phosphate -> 2-Oxoglutarate + L-Histidinol phosphate  (cytosol)
   Genes: WP_091519467.1 or WP_091522978.1

10. Histidinol-phosphatase (HISTP), EC 3.1.3.15
   H2O + L-Histidinol phosphate -> L-Histidinol + Phosphate  (cytosol)
   Genes: WP_091521943.1 or WP_091523587.1

11. Histidinol dehydrogenase (HISTD), EC 1.1.1.23
   H2O + L-Histidinol + 2 NAD+ -> 3 H+ + L-Histidine + 2 NADH  (cytosol)
   Genes: WP_091517502.1 or WP_091523737.1 or WP_091524791.1

12. Histidase r (HISDr), EC 4.3.1.3
   L-Histidine -> Ammonium + Urocanate  (cytosol)
   Genes: WP_091518093.1

13. Urocanase (URCN), EC 4.2.1.49
   H2O + Urocanate -> 4-Imidazolone-5-propanoate  (cytosol)
   Genes: WP_091518088.1

14. Imidazolonepropionase (IZPN), EC 3.5.2.7
   H2O + 4-Imidazolone-5-propanoate -> H+ + N-Formimidoyl-L-glutamate  (cytosol)
   Genes: WP_091518094.1

15. FORGLUIH, EC 3.5.3.13
   2 H+ + H2O + N-Formimidoyl-L-glutamate -> Ammonia + N-Formyl-L-glutamate  (cytosol)
   Genes: WP_091518096.1

16. N-Formyl-L-glutamate amidohydrolase (NFORGLUAH), EC 3.5.1.68
   H2O + N-Formyl-L-glutamate -> Formate + L-Glutamate + 2 H+  (cytosol)
   Genes: WP_091518091.1